One subsystem of EMBL GEMs Shewanella loihica PV 4, a genome-scale metabolic model of Shewanella loihica PV 4: 10 reactions and 15 genes.
The model file names no subsystems; reactions are grouped by the subsystem or pathway that their identifiers have in BiGG, VMH, KEGG or MetaCyc, so a group may be only a fragment of its pathway.

1. Fumarase, EC 4.2.1.2
   Fumarate + H2O <=> L-Malate  (cytosol)
   Genes: WP_011863878.1 or WP_011865702.1

2. Malate dehydrogenase, EC 1.1.1.37
   L-Malate + NAD+ <=> H+ + NADH + Oxaloacetate  (cytosol)
   Genes: WP_011864673.1

3. Citrate synthase, EC 2.3.3.3
   Acetyl-CoA + H2O + Oxaloacetate => Citrate + CoA + H+  (cytosol)
   Genes: WP_011865449.1

4. Aconitase, EC 4.2.1.3
   Citrate <=> Isocitrate  (cytosol)
   Genes: WP_011867220.1

5. Aconitase (half-reaction B, Isocitrate hydro-lyase), EC 4.2.1.3
   Cis-Aconitate + H2O <=> Isocitrate  (cytosol)
   Genes: WP_011867220.1

6. Isocitrate dehydrogenase (NADP), EC 1.1.1.42
   Isocitrate + NADP+ <=> 2-Oxoglutarate + CO2 + NADPH  (cytosol)
   Genes: WP_011865362.1

7. 2-Oxogluterate dehydrogenase, EC 2.3.1.61
   2-Oxoglutarate + CoA + NAD+ => CO2 + NADH + Succinyl-CoA  (cytosol)
   Genes: WP_011865454.1 and WP_011865455.1 and WP_011867225.1

8. Succinyl-CoA synthetase (ADP-forming), EC 6.2.1.5
   ATP + CoA + Succinate <=> ADP + Phosphate + Succinyl-CoA  (cytosol)
   Genes: WP_011865456.1 and WP_011865457.1

9. Aconitase (half-reaction A, Citrate hydro-lyase), EC 4.2.1.3
   Citrate <=> Cis-Aconitate + H2O  (cytosol)
   Genes: WP_011867220.1

10. Succinate dehydrogenase, EC 1.3.5.1
   FADH2 + Fumarate => FAD + Succinate  (cytosol)
   Genes: WP_011865450.1 and WP_011865451.1 and WP_011865452.1 and WP_011865453.1

Subsystem: Citric Acid Cycle